# Secondary metabolism > terpenoids > terpene biosynthesis

Organism: Lotus japonicus
Source: MapMan bin assignment (PLAZA 5.0)

Secondary metabolism > terpenoids > terpene biosynthesis > isopentenyl phosphate kinase (1):
- Lj2g0014226

Secondary metabolism > terpenoids > terpene biosynthesis > mono-/sesquiterpene-/diterpene synthase (21):
Lj2g0010391, Lj3g0026417, Lj3g0004619, Lj3g0026588, Lj3g0019359, Lj3g0012397, Lj3g0008309, Lj6g0011316, Lj3g0006292, Lj3g0002497, Lj3g0026245, Lj4g0026784, Lj3g0010301, Lj3g0018339, Lj3g0026686, Lj3g0012903, Lj3g0020843, Lj5g0001152, Lj4g0005171, Lj4g0024885, Lj3g0000399

Secondary metabolism > terpenoids > terpene biosynthesis > triterpenoid synthase (11):
Lj2g0001544 Lj2g0003877 Lj2g0012295 Lj2g0015183 Lj2g0024016 Lj3g0007119 Lj3g0007120 Lj3g0007486 Lj3g0011579 Lj3g0018677 Lj3g0027230

Identifier: 9.1.4
Parent bin: Secondary metabolism > terpenoids
Child terms with annotated genes: Secondary metabolism > terpenoids > terpene biosynthesis > isopentenyl phosphate kinase (1); Secondary metabolism > terpenoids > terpene biosynthesis > mono-/sesquiterpene-/diterpene synthase (21); Secondary metabolism > terpenoids > terpene biosynthesis > triterpenoid synthase (11)
